# Biotin metabolism - Aquirufa lenticrescens
KEGG pathway alen00780
Organism: Aquirufa lenticrescens (Prokaryotes > Bacteria > Bacteroidota > Aquirufa)
Projected from a reference pathway through KEGG orthologs, so not all of it need apply to this organism.
Class: Metabolism > Metabolism of cofactors and vitamins

Biotin (vitamin H or vitamin B7) is the essential cofactor of biotin-dependent carboxylases, such as pyruvate carboxylase and acetyl-CoA carboxylase. Mammals cannot synthesize biotin, while in bacteria, fungi, and plants it is synthesized from pimelate thioester through different pathways. In E. coli and many organisms, pimelate thioester is derived from malonyl-ACP. The pathway starts with the methylation to malonyl-ACP methyl ester, followed by the fatty acid chain elongation cycle to form pimeloyl-ACP methyl ester, which is then demethylated to form pimeloyl-ACP. Pimeloyl-ACP is converted to biotin through the final four steps in the biotin bicyclic ring assembly, which are conserved among biotin-producing organisms. In B. subtilis, biotin is derived from pimeloyl-ACP formed by oxidative cleavage of long-chain acyl-ACPs. Some bacteria synthesize biotin from pimeloyl-CoA derived from pimelate. Biotin is covalently attached to biotin-dependent carboxylase by biotin protein ligase, also known as holocarboxylase synthase in mammals, to form an active holocarboxylase. After degradation of the biotinylated carboxylase into biocytin, it is further degraded by biotinidase to release free biotin, which is recycled in holocarboxylase synthesis. Biotin is catabolized by beta-oxidation of the valeric acid side chain or oxidation of sulfur in the heterocyclic ring.

Biotin biosynthesis, pimeloyl-ACP/CoA => biotin (module M00123, complete in this genome):
1) Pimeloyl-[acyl-carrier protein] => 8-Amino-7-oxononanoate. Pimeloyl-[acyl-carrier protein] + L-Alanine <=> 8-Amino-7-oxononanoate + Acyl-carrier protein + CO2 (R10124, EC 2.3.1.47). Catalysed by 8-amino-7-oxononanoate synthase: G9X62_07500.
2) New starting compound: Pimeloyl-CoA => 8-Amino-7-oxononanoate. Pimeloyl-CoA + L-Alanine <=> 8-Amino-7-oxononanoate + CoA + CO2 (R03210, EC 2.3.1.47). Catalysed by 8-amino-7-oxononanoate synthase: G9X62_07500.
3) 8-Amino-7-oxononanoate => 7,8-Diaminononanoate. S-Adenosyl-L-methionine + 8-Amino-7-oxononanoate <=> S-Adenosyl-4-methylthio-2-oxobutanoate + 7,8-Diaminononanoate (R03231, EC 2.6.1.62). Catalysed by adenosylmethionine---8-amino-7-oxononanoate aminotransferase: bioA (G9X62_07490).
4) 7,8-Diaminononanoate => Dethiobiotin. ATP + 7,8-Diaminononanoate + CO2 <=> ADP + Orthophosphate + Dethiobiotin (R03182, EC 6.3.3.3). Catalysed by dethiobiotin synthetase: bioD (G9X62_07495).
5) Dethiobiotin => Biotin. Dethiobiotin + Sulfur donor + 2 S-Adenosyl-L-methionine + 2 e- + 2 H+ <=> Biotin + 2 L-Methionine + 2 5'-Deoxyadenosine (R01078, EC 2.8.1.6). Catalysed by biotin synthase: bioB (G9X62_01880).

Further reactions:
* Malonyl-[acp] methyl ester => 3-Ketoglutaryl-[acp] methyl ester. Malonyl-[acp] methyl ester + Malonyl-[acyl-carrier protein] <=> 3-Ketoglutaryl-[acp] methyl ester + CO2 + Acyl-carrier protein (R10115, EC 2.3.1.179). Catalysed by 3-oxoacyl-[acyl-carrier-protein] synthase II: fabF (G9X62_03595).
* 3-Ketoglutaryl-[acp] methyl ester => 3-Hydroxyglutaryl-[acp] methyl ester. 3-Ketoglutaryl-[acp] methyl ester + NADPH + H+ <=> 3-Hydroxyglutaryl-[acp] methyl ester + NADP+ (R10116, EC 1.1.1.100). Catalysed by 3-oxoacyl-[acyl-carrier protein] reductase: fabG (G9X62_10865).
* Glutaryl-[acp] methyl ester => 3-Ketopimeloyl-[acp] methyl ester. Glutaryl-[acp] methyl ester + Malonyl-[acyl-carrier protein] <=> 3-Ketopimeloyl-[acp] methyl ester + CO2 + Acyl-carrier protein (R10119, EC 2.3.1.179). Catalysed by 3-oxoacyl-[acyl-carrier-protein] synthase II: fabF.
* 3-Ketopimeloyl-[acp] methyl ester => 3-Hydroxypimeloyl-[acp] methyl ester. 3-Ketopimeloyl-[acp] methyl ester + NADPH + H+ <=> 3-Hydroxypimeloyl-[acp] methyl ester + NADP+ (R10120, EC 1.1.1.100). Catalysed by 3-oxoacyl-[acyl-carrier protein] reductase: fabG.
* 8-Amino-7-(carboxyamino)nonanoate => Dethiobiotin. 8-Amino-7-(carboxyamino)nonanoate + ATP <=> Dethiobiotin + ADP + Orthophosphate (R12934, EC 6.3.3.3). Catalysed by dethiobiotin synthetase: bioD.

Modules complete in this genome:
* Biotin biosynthesis, pimeloyl-ACP/CoA => biotin (M00123)
